Coenzyme F0 biosynthesis in Halomicrobium zhouii

Class: Cofactor biosynthesis. Proteins placed by automatic annotation (unreviewed entries).

Member: 7,8-didemethyl-8-hydroxy-5-deazariboflavin synthase (EC 4.3.1.32). Genes: cofG (SAMN05216559_0720, A0A1I6KFE7)
  5-amino-5-(4-hydroxybenzyl)-6-(D-ribitylimino)-5,6-dihydrouracil + S-adenosyl-L-methionine = 7,8-didemethyl-8-hydroxy-5-deazariboflavin + 5'-deoxyadenosine + L-methionine + NH4(+) + H(+) [RHEA:55204]
